Triacylglycerol biosynthesis in Tardiphaga robiniae

Class: Glycerolipid metabolism. Proteins placed by automatic annotation (unreviewed entries).

Member: diacylglycerol O-acyltransferase (EC 2.3.1.20). Genes: A4A58_11740 (A0A163Y4J7)
  an acyl-CoA + a 1,2-diacyl-sn-glycerol = a triacyl-sn-glycerol + CoA [RHEA:10868]
